Organism: Desulfosporosinus youngiae DSM 17734. Proteins placed by automatic annotation (unreviewed entries).

Sub-pathway: chorismate from D-erythrose 4-phosphate and phosphoenolpyruvate
Step 1 of 7: 3-deoxy-7-phosphoheptulonate synthase (EC 2.5.1.54). Genes: DesyoDRAFT_3460 (H5XW19)
  D-erythrose 4-phosphate + phosphoenolpyruvate + H2O = 7-phospho-2-dehydro-3-deoxy-D-arabino-heptonate + phosphate [RHEA:14717]
Step 2 of 7: 3-dehydroquinate synthase (EC 4.2.3.4). Genes: aroB (DesyoDRAFT_0898, H5XSH0)
  7-phospho-2-dehydro-3-deoxy-D-arabino-heptonate = 3-dehydroquinate + phosphate [RHEA:21968]
Step 3 of 7: 3-dehydroquinate dehydratase (EC 4.2.1.10). Genes: aroQ (DesyoDRAFT_0911, H5XSI3)
  3-dehydroquinate = 3-dehydroshikimate + H2O [RHEA:21096]
Step 4 of 7: shikimate dehydrogenase (NADP(+)) (EC 1.1.1.25). Genes: aroE (DesyoDRAFT_0894, H5XSG6)
  shikimate + NADP(+) = 3-dehydroshikimate + NADPH + H(+) [RHEA:17737]
Step 5 of 7: shikimate kinase (EC 2.7.1.71). Genes: aroK (DesyoDRAFT_0897, H5XSG9)
  shikimate + ATP = 3-phosphoshikimate + ADP + H(+) [RHEA:13121]
Step 6 of 7: 3-phosphoshikimate 1-carboxyvinyltransferase (EC 2.5.1.19). Genes: aroA (DesyoDRAFT_1005, H5XT70)
  3-phosphoshikimate + phosphoenolpyruvate = 5-O-(1-carboxyvinyl)-3-phosphoshikimate + phosphate [RHEA:21256]
Step 7 of 7: chorismate synthase (EC 4.2.3.5). Genes: aroC (DesyoDRAFT_0896, H5XSG8)
  5-O-(1-carboxyvinyl)-3-phosphoshikimate = chorismate + phosphate [RHEA:21020]

Pathway: chorismate biosynthesis (metabolic intermediate biosynthesis) in Desulfosporosinus youngiae DSM 17734.
